Oxidative Phosphorylation in Alkaliphilus metalliredigens QYMF
Subsystem of EMBL GEMs Alkaliphilus metalliredigens QYMF, a genome-scale metabolic model of Alkaliphilus metalliredigens QYMF. It holds 6 reactions and 3 genes.
The model file names no subsystems; reactions are grouped by the subsystem or pathway that their identifiers have in BiGG, VMH, KEGG or MetaCyc, so a group may be only a fragment of its pathway.

1. L-Lactate dehydrogenase (ubiquinone), EC 1.1.2.3
   L-Lactate + Ubiquinone-8 => Pyruvate + Ubiquinol-8  (cytosol)
   Genes: WP_012064309.1

2. L-Lactate dehydrogenase (menaquinone), EC 1.1.2.3
   L-Lactate + Menaquinone 8 => Menaquinol 8 + Pyruvate  (cytosol)
   Genes: WP_012064309.1

3. NADPH Quinone Reductase (Ubiquinone-8)
   H+ + NADPH + Ubiquinone-8 => NADP+ + Ubiquinol-8  (cytosol)
   Genes: WP_011971813.1

4. QRr
   H+ + NADPH + Ubiquinone => NADP+ + Ubiquinol  (cytosol)
   Genes: WP_011971813.1

5. Thioredoxin reductase (NADPH), EC 1.8.1.9
   H+ + NADPH + Oxidized thioredoxin => NADP+ + Reduced thioredoxin  (cytosol)
   Genes: WP_012064677.1

6. Thiosulfate Dehydrogenase ubiquinone 8  periplasm
   Ubiquinol-8 [cytosol] + 2 H+ [periplasm] + Thiosulfate [periplasm] => 2 H+ [cytosol] + Ubiquinone-8 [cytosol] + Hydrogen sulfide [periplasm] + Sulfite [periplasm]